Heparan sulfate biosynthesis in Erpetoichthys calabaricus

Class: Glycan metabolism. Proteins placed by automatic annotation (unreviewed entries).

Member: [heparan sulfate]-glucosamine N-sulfotransferase (EC 2.8.2.8). Genes: NDST1 (A0A8C4SU38)
  alpha-D-glucosaminyl-[heparan sulfate](n) + 3'-phosphoadenylyl sulfate = N-sulfo-alpha-D-glucosaminyl-[heparan sulfate](n) + adenosine 3',5'-bisphosphate + 2 H(+) [RHEA:21980]
Member: protein xylosyltransferase (EC 2.4.2.26). Genes: XYLT1 (A0A8C4SR25), XYLT2 (A0A8C4TQQ3)
  L-seryl-[protein] + UDP-alpha-D-xylose = 3-O-(beta-D-xylosyl)-L-seryl-[protein] + UDP + H(+) [RHEA:50192]
Other members. Genes: NDST4 (A0A8C4S1X3), NDST2 (A0A8C4SB09)
